Organism: Caproicibacterium amylolyticum LBM18003, genome GCF_014467055.1 (Clostridia); 15 of 20 orthologous groups of one pathway present.

- PurF, Glutamine phosphoribosylpyrophosphate amidotransferase (COG0034; EC 2.4.2.14): H6X83_RS08805 (WP_246419140.1, 482 aa)
- PurD, Phosphoribosylamine-glycine ligase (COG0151; EC 6.3.4.13): H6X83_RS08210 (WP_212506015.1, 420 aa)
- PurN, Folate-dependent phosphoribosylglycinamide formyltransferase (COG0299; EC 2.1.2.2): H6X83_RS08225 (WP_212506017.1, 211 aa)
- PurL1, Phosphoribosylformylglycinamidine (FGAM) synthase, synthetase domain (COG0046; EC 6.3.5.3): H6X83_RS05290 (WP_212508103.1, 1252 aa)
- PurL2, Phosphoribosylformylglycinamidine (FGAM) synthase, glutamine amidotransferase domain (COG0047; EC 6.3.5.3): H6X83_RS05290 (WP_212508103.1, 1252 aa)
- PurM, Phosphoribosylaminoimidazole (AIR) synthetase (COG0150; EC 6.3.3.1): H6X83_RS08230 (WP_212506018.1, 346 aa)
- PurE, Phosphoribosylcarboxyaminoimidazole (NCAIR) mutase (COG0041; EC 5.4.99.18): H6X83_RS08235 (WP_212506019.1, 167 aa)
- PurC, Phosphoribosylaminoimidazole-succinocarboxamide (SAICAR) synthase (COG0152; EC 6.3.2.6): H6X83_RS08810 (WP_212506122.1, 234 aa)
- PurB, Adenylosuccinate lyase (COG0015; EC 4.3.2.2): H6X83_RS08800 (WP_212506121.1, 476 aa)
- PurH, Phosphoribosylaminoimidazolecarboxamide formyltransferase (AICAR transformylase) (COG0138; EC 2.1.2.3): H6X83_RS08215 (WP_246419094.1, 390 aa)
- PurO, Archaeal IMP cyclohydrolase (COG3363; EC 3.5.4.10): H6X83_RS08220 (WP_212506016.1, 234 aa)
- PurA, Adenylosuccinate synthase (COG0104; EC 6.3.4.4): H6X83_RS08795 (WP_212506120.1, 425 aa)
- GuaB, IMP dehydrogenase/GMP reductase (COG0516; EC 1.1.1.205): H6X83_RS14440 (WP_212507145.1, 501 aa)
- GuaA1, GMP synthase, glutamine amidotransferase domain (COG0518; EC 6.3.5.2): H6X83_RS08790 (WP_212506119.1, 513 aa)
- GuaA2, GMP synthase, PP-ATPase domain/subunit (COG0519; EC 6.3.5.2): H6X83_RS08790 (WP_212506119.1, 513 aa)
Not found in this genome: PurT (COG0027), PurU (COG0788), PurS (COG1828), PurK (COG0026), PurP (COG1759)

Pathway or system: Purine biosynthesis.
